Menaquinone biosynthesis in Bifidobacterium tsurumiense

Class: Quinol/quinone metabolism. Proteins placed by automatic annotation (unreviewed entries).

Sub-pathway: menaquinol from 1,4-dihydroxy-2-naphthoate
Step 1 of 2: 1,4-dihydroxy-2-naphthoate polyprenyltransferase (EC 2.5.1.74). Genes: menA (BITS_0014, A0A087EC55)
  an all-trans-polyprenyl diphosphate + 1,4-dihydroxy-2-naphthoate + H(+) = a 2-demethylmenaquinol + CO2 + diphosphate [RHEA:26478]
